AGORA2 Selenomonas sp F0473: Aminosugar metabolism
Organism: Selenomonas sp F0473
9 reactions and 10 genes.

- D-Fructose 6-phosphate + L-glutamine → D-Glucosamine 6-phosphate + L-glutamate in the cytosol. Glutamine-Fructose-6-Phosphate Transaminase (EC 2.6.1.16), encoded by HMPREF9161_RS01395. MetaNetX MNXR100107.
- N-Acetyl-D-glucosamine 1-phosphate + proton + UTP → Diphosphate + UDP-N-acetyl-alpha-D-glucosamine(2-) in the cytosol. UDP-N-Acetylglucosamine Diphosphorylase (EC 2.7.7.23), encoded by HMPREF9161_RS00270 and HMPREF9161_RS00270. MetaNetX MNXR105033.
- UDP-N-acetyl-alpha-D-glucosamine(2-) ⇌ UDP-N-acetyl-D-mannosamine in the cytosol. UDP-N-acetylglucosamine 2-epimerase (EC 5.1.3.14), encoded by HMPREF9161_RS04545. MetaNetX MNXR55976.
- UDP-N-acetyl-D-mannosamine + Undecaprenyl diphospho N-acetyl-glucosamine ⇌ N-Acetyl-beta-D-mannosaminyl-1,4-N-acetyl-D- glucosaminyldiphosphoundecaprenol + proton + UDP in the cytosol. beta-1,4-N-acetylmannosaminyltransferase (EC 2.4.1.187), encoded by HMPREF9161_RS02740. MetaNetX MNXR71097.
- Water + UDP-N-acetyl-alpha-D-glucosamine(2-) ⇌ N-acetyl-D-mannosamine + proton + UDP in the cytosol. UDP-N-acetyl-D-glucosamine 2-epimerase (Hydrolysis) (EC 3.2.1.183, 5.1.3.14, 5.1.3.7), encoded by HMPREF9161_RS04545. KEGG R00414; MetaNetX MNXR105025.
- N-acetyl-D-mannosamine + Water + Phosphoenolpyruvate → N-acetylneuraminate + hydrogenphosphate in the cytosol. N-acetylneuraminate synthase (EC 2.5.1.56, 4.1.3.19), encoded by HMPREF9161_RS07050. MetaNetX MNXR26433.
- UDP-N-acetyl-alpha-D-glucosamine(2-) ⇌ UDP-N-acetyl-D-galactosamine(2-) in the cytosol. UDP-N-Acetylglucosamine 4-Epimerase (EC 5.1.3.7), encoded by HMPREF9161_RS03915 or HMPREF9161_RS06985 or HMPREF9161_RS03485. MetaNetX MNXR55978.
- (R)-3-Hydroxytetradecanoyl-[acyl-carrier protein] + UDP-N-acetyl-alpha-D-glucosamine(2-) ⇌ acyl carrier protein + UDP-3-O-(3-hydroxytetradecanoyl)-N-acetylglucosamine in the cytosol. UDP-N-acetylglucosamine acyltransferase (EC 2.3.1.129), encoded by HMPREF9161_RS04145. MetaNetX MNXR38095.
- Phosphoenolpyruvate + UDP-N-acetyl-alpha-D-glucosamine(2-) ⇌ hydrogenphosphate + UDP-N-acetyl-3-O-(1-carboxyvinyl)-D-glucosamine in the cytosol. UDP-N-acetylglucosamine 1-carboxyvinyltransferase (EC 2.5.1.7), encoded by HMPREF9161_RS07660. MetaNetX MNXR55980.

Genes: HMPREF9161_RS07050, HMPREF9161_RS01395, HMPREF9161_RS02740, HMPREF9161_RS04545, HMPREF9161_RS03915, HMPREF9161_RS06985, HMPREF9161_RS03485, HMPREF9161_RS04145, HMPREF9161_RS07660, HMPREF9161_RS00270